Organism: Corynebacterium deserti GIMN1.010. Proteins placed by automatic annotation (unreviewed entries).

Member: tRNA (guanine(46)-N(7))-methyltransferase (EC 2.1.1.33). Genes: trmB (CDES_12880, A0A0M4D007)
  guanosine(46) in tRNA + S-adenosyl-L-methionine = N(7)-methylguanosine(46) in tRNA + S-adenosyl-L-homocysteine [RHEA:42708]

Pathway: N(7)-methylguanine-tRNA biosynthesis (trna modification) in Corynebacterium deserti GIMN1.010.
